Organism: Devosia equisanguinis. Proteins placed by automatic annotation (unreviewed entries).

Sub-pathway: glycine from L-serine
Step 1 of 1: glycine hydroxymethyltransferase (EC 2.1.2.1). Genes: glyA1 (DEVEQU_03763, A0A447IGJ4)
  (6R)-5,10-methylene-5,6,7,8-tetrahydrofolate + glycine + H2O = (6S)-5,6,7,8-tetrahydrofolate + L-serine [RHEA:15481]

Pathway: glycine biosynthesis (amino-acid biosynthesis) in Devosia equisanguinis.
